GABAergic synapse - Puma concolor (puma)
KEGG pathway pcoo04727
Organism: Puma concolor (puma) (Eukaryotes > Animals > Mammals > Carnivora)
The steps and any description are KEGG's general ones. This genome's genes are matched to them by orthology.
Class: Organismal Systems > Nervous system

Gamma aminobutyric acid (GABA) is the most abundant inhibitory neurotransmitter in the mammalian central nervous system (CNS). When released in the synaptic cleft, GABA binds to three major classes of receptors: GABAA, GABAB, and GABAC receptors. GABAA and GABAC receptors are ionotropic and mediate fast GABA responses by triggering chloride channel openings, while GABAB receptors are metabotropic and mediate slower GABA responses by activating G-proteins and influencing second messenger systems. GABAA receptors, the major sites for fast inhibitory neurotransmission in the CNS, are regulated by phosphorylation mechanisms, affecting both their functional properties and their cell surface mobility and trafficking. GABA release by the presynaptic terminal is negatively regulated by GABAB autoreceptors, and is cleared from the extracellular space by GABA transporters (GATs) located either on the presynaptic terminal or neighboring glial cells.

Interactions and regulation (reference wiring, genes placed by orthology)
- TRAK2 binds GABRA5 group (GABRA5, GABRA2, GABRA4, GABRA3, GABRA1, GABRA6, GABRB2, GABRB3, GABRB1, GABRD, GABRE, GABRG3, GABRG1, GABRG2, GABRP, GABRQ).
- GABRA5 group binds PLCL1.
- GABRA5 group binds HAP1.
- GABARAP/GABARAPL2/GABARAPL1 binds GABRA5 group.
- GABRA5 group binds NSF.
- 4-Aminobutanoate activates GABBR2/GABBR1, GABRA5 group and GABRR2/GABRR1/GABRR3.
- GABBR2/GABBR1 activates GNAI2 group (GNAI2, GNAI3, GNAI1, GNAO1, GNB1, GNB2, GNB3, GNB4, GNB5, GNG2, GNG3, GNG4, GNG5, GNG7, GNG10, GNG11, GNG12, GNG14, GNGT1, GNGT2).
- GNAI2 group inhibits ADCY1 group (ADCY1, ADCY2, ADCY3, ADCY4, ADCY5, ADCY6, ADCY7, ADCY8, ADCY9) and CACNA1A/CACNA1B.
- ADCY1 group activates 3',5'-Cyclic AMP.
- 3',5'-Cyclic AMP activates PRKACA/PRKACB.
- GABRA5 group binds GPHN.
- GNAI2 group activates KCNJ6.
- GNAI2 group inhibits CACNA1A group (CACNA1A, CACNA1B, CACNA1C, CACNA1D, CACNA1F, CACNA1S).

Genes
- SLC38A1 (112867263): sodium-coupled neutral amino acid transporter 1 [K14990]
- SLC38A2 (112867402): sodium-coupled neutral amino acid transporter 2 isoform X1 [K14207]
- GLS2 (112863546): glutaminase liver isoform, mitochondrial [K01425; EC 3.5.1.2]
- GLS (112866552): glutaminase kidney isoform, mitochondrial [K01425; EC 3.5.1.2]
- GAD2 (112867192): glutamate decarboxylase 2 [K01580; EC 4.1.1.15]
- GAD1 (112848567): glutamate decarboxylase 1 isoform X1 [K01580; EC 4.1.1.15]
- SLC32A1 (112869336): vesicular inhibitory amino acid transporter [K15015]
- ABAT (112853237): 4-aminobutyrate aminotransferase, mitochondrial [K13524; EC 2.6.1.19, 2.6.1.22]
- GABRA5 (112855891): gamma-aminobutyric acid receptor subunit alpha-5 [K05175]
- GABRA2 (112858021): gamma-aminobutyric acid receptor subunit alpha-2 isoform X1 [K05175]
- GABRA4 (112858034): gamma-aminobutyric acid receptor subunit alpha-4 isoform X1 [K05175]
- GABRA3 (112871326): gamma-aminobutyric acid receptor subunit alpha-3 [K05175]
- GABRA1 (112860278): gamma-aminobutyric acid receptor subunit alpha-1 [K05175]
- GABRA6 (112860281): gamma-aminobutyric acid receptor subunit alpha-6 [K05175]
- GABRB2 (112861469): gamma-aminobutyric acid receptor subunit beta-2 isoform X1 [K05181]
- GABRB3 (112855888): gamma-aminobutyric acid receptor subunit beta-3 isoform X1 [K05181]
- GABRB1 (112858237): gamma-aminobutyric acid receptor subunit beta-1 isoform X1 [K05181]
- GABRG3 (112855309): gamma-aminobutyric acid receptor subunit gamma-3 isoform X1 [K05186]
- GABRG1 (112858174): gamma-aminobutyric acid receptor subunit gamma-1 [K05186]
- GABRG2 (112860212): gamma-aminobutyric acid receptor subunit gamma-2 isoform X1 [K05186]
- GABRD (112848543): gamma-aminobutyric acid receptor subunit delta [K05184]
- GABRE (112871204): gamma-aminobutyric acid receptor subunit epsilon [K05185]
- GABRQ (112871113): gamma-aminobutyric acid receptor subunit theta [K05192]
- GABRP (112861281): gamma-aminobutyric acid receptor subunit pi isoform X1 [K05189]
- PRKACA (112852313): cAMP-dependent protein kinase catalytic subunit alpha [K04345; EC 2.7.11.11]
- PRKACB (112871920): cAMP-dependent protein kinase catalytic subunit beta isoform X1 [K04345; EC 2.7.11.11]
- SRC (112869273): proto-oncogene tyrosine-protein kinase Src [K05704; EC 2.7.10.2]
- PRKCA (112864470): LOW QUALITY PROTEIN: protein kinase C alpha type [K02677; EC 2.7.11.13]
- PRKCB (112853117): protein kinase C beta type [K19662; EC 2.7.11.13]
- PRKCG (112850908): protein kinase C gamma type [K19663; EC 2.7.11.13]
- HAP1 (112854009): LOW QUALITY PROTEIN: huntingtin-associated protein 1 [K04647]
- GABARAP (112857163): gamma-aminobutyric acid receptor-associated protein [K08341]
- GABARAPL2 (112857590): gamma-aminobutyric acid receptor-associated protein-like 2 [K08341]
- GABARAPL1 (112867267): gamma-aminobutyric acid receptor-associated protein-like 1 [K08341]
- NSF (112862199): vesicle-fusing ATPase [K06027; EC 3.6.4.6]
- TRAK2 (112848792): trafficking kinesin-binding protein 2 [K15374]
- PLCL1 (112872197): inactive phospholipase C-like protein 1 [K15375]
- GPHN (112856228): gephyrin isoform X1 [K15376; EC 2.10.1.1, 2.7.7.75]
- SLC12A5 (112869469): solute carrier family 12 member 5 [K23967]
- GABRR2 (112862054): gamma-aminobutyric acid receptor subunit rho-2 [K05190]
- GABRR1 (112862086): gamma-aminobutyric acid receptor subunit rho-1 isoform X1 [K05190]
- GABRR3 (112850113): gamma-aminobutyric acid receptor subunit rho-3 [K05190]
- CACNA1A (112852304): LOW QUALITY PROTEIN: voltage-dependent P/Q-type calcium channel subunit alpha-1A [K04344]
- CACNA1B (112860864): voltage-dependent N-type calcium channel subunit alpha-1B [K04849]
- CACNA1C (112867221): voltage-dependent L-type calcium channel subunit alpha-1C [K04850]
- CACNA1D (112852481): voltage-dependent L-type calcium channel subunit alpha-1D [K04851]
- CACNA1F (112871144): voltage-dependent L-type calcium channel subunit alpha-1F isoform X1 [K04853]
- CACNA1S (112857700): LOW QUALITY PROTEIN: voltage-dependent L-type calcium channel subunit alpha-1S [K04857]
- GABBR2 (112852537): gamma-aminobutyric acid type B receptor subunit 2 [K04615]
- GABBR1 (112853616): LOW QUALITY PROTEIN: gamma-aminobutyric acid type B receptor subunit 1 [K04615]
- GNAI2 (112852602): guanine nucleotide-binding protein G(i) subunit alpha-2 [K04630]
- GNAI3 (112872095): guanine nucleotide-binding protein G(k) subunit alpha [K04630]
- GNAI1 (112866857): guanine nucleotide-binding protein G(i) subunit alpha-1 [K04630]
- GNAO1 (112857493): guanine nucleotide-binding protein G(o) subunit alpha [K04534]
- GNB1 (112848368): guanine nucleotide-binding protein G(I)/G(S)/G(T) subunit beta-1 [K04536]
- GNB2 (112859921): guanine nucleotide-binding protein G(I)/G(S)/G(T) subunit beta-2 [K04537]
- GNB3 (112867306): guanine nucleotide-binding protein G(I)/G(S)/G(T) subunit beta-3 [K07825]
- GNB4 (112849315): guanine nucleotide-binding protein subunit beta-4 isoform X1 [K04538]
- GNB5 (112854988): guanine nucleotide-binding protein subunit beta-5 [K04539]
- GNG2 (112856354): guanine nucleotide-binding protein G(I)/G(S)/G(O) subunit gamma-2 [K07826]
- GNG3 (112852144): guanine nucleotide-binding protein G(I)/G(S)/G(O) subunit gamma-3 [K04540]
- GNG4 (112851564): guanine nucleotide-binding protein G(I)/G(S)/G(O) subunit gamma-4 [K04541]
- GNG5 (112848743): guanine nucleotide-binding protein G(I)/G(S)/G(O) subunit gamma-5 [K04542]
- GNG7 (112852664): guanine nucleotide-binding protein G(I)/G(S)/G(O) subunit gamma-7 [K04543]
- GNG10 (112869453): LOW QUALITY PROTEIN: guanine nucleotide-binding protein G(I)/G(S)/G(O) subunit gamma-10 [K04545]
- GNG11 (112866879): guanine nucleotide-binding protein G(I)/G(S)/G(O) subunit gamma-11 [K04546]
- GNG12 (112848961): guanine nucleotide-binding protein G(I)/G(S)/G(O) subunit gamma-12 [K04347]
- GNG14 (112852984): putative guanine nucleotide-binding protein G(I)/G(S)/G(O) subunit gamma-14 [K04347]
- GNGT1 (112866333): guanine nucleotide-binding protein G(T) subunit gamma-T1-like [K04548]
- GNGT2 (112854055): guanine nucleotide-binding protein G(I)/G(S)/G(O) subunit gamma-T2 [K04549]
- ADCY1 (112859788): adenylate cyclase type 1 [K08041; EC 4.6.1.1]
- ADCY2 (112860207): adenylate cyclase type 2 [K08042; EC 4.6.1.1]
- ADCY3 (112864041): adenylate cyclase type 3 isoform X1 [K08043; EC 4.6.1.1]
- ADCY4 (112855238): adenylate cyclase type 4 [K08044; EC 4.6.1.1]
- ADCY5 (112849881): adenylate cyclase type 5 [K08045; EC 4.6.1.1]
- ADCY6 (112867731): adenylate cyclase type 6 [K08046; EC 4.6.1.1]
- ADCY7 (112857348): adenylate cyclase type 7 [K08047; EC 4.6.1.1]
- ADCY8 (112859389): adenylate cyclase type 8 [K08048; EC 4.6.1.1]
- ADCY9 (112853291): adenylate cyclase type 9 [K08049; EC 4.6.1.1]
- KCNJ6 (112849482): G protein-activated inward rectifier potassium channel 2 [K05000]
- SLC6A1 (112858122): sodium- and chloride-dependent GABA transporter 1 [K05034]
- SLC6A13 (112867625): sodium- and chloride-dependent GABA transporter 2 isoform X1 [K05046]
- SLC6A11 (112857907): sodium- and chloride-dependent GABA transporter 3 [K05044]
- SLC6A12 (112867710): sodium- and chloride-dependent betaine transporter [K05045]
- GLUL (112857852): glutamine synthetase isoform X1 [K01915; EC 6.3.1.2]
- SLC38A5 (112870888): sodium-coupled neutral amino acid transporter 5 isoform X1 [K14992]

Compounds on the reference map, across all species
L-Glutamate; 2-Oxoglutarate; Succinate; L-Glutamine; Calcium cation; Potassium cation; 4-Aminobutanoate; 3',5'-Cyclic AMP; Cl-

Related pathways
- Citrate cycle (TCA cycle); Alanine, aspartate and glutamate metabolism; Endocytosis; Synaptic vesicle cycle
